A KEGG organism pathway
Organism: Pocillopora damicornis (lace coral) (Eukaryotes > Animals > other Eumetazoa > Cnidarians)
Projected from a reference pathway through KEGG orthologs, so not all of it need apply to this organism.

## Reactions
- GM1 => GM2. GM1 + H2O <=> GM2 + D-Galactose (R06010, EC 3.2.1.23). Catalysed by beta-galactosidase: 113676606.
- GM2 => GM3. GM2 + H2O <=> GM3 + N-Acetyl-D-galactosamine (R06004, EC 3.2.1.52). Catalysed by hexosaminidase: 113686510, 113666474, 113666476, 113669725, 113669726, 113669743, 113669747, 113669752.

## Other genes on the map
- 113685803: acetyl-coenzyme A transporter 1-like [K03372; EC 2.3.1.-]

This pathway is Glycosphingolipid biosynthesis - ganglio series - Pocillopora damicornis (lace coral).
KEGG pathway pdam00604
Class: Metabolism > Glycan biosynthesis and metabolism
